Dimethylallyl diphosphate biosynthesis in Geodermatophilus normandii

Class: Isoprenoid biosynthesis. Proteins placed by automatic annotation (unreviewed entries).

Sub-pathway: dimethylallyl diphosphate from (2E)-4-hydroxy-3-methylbutenyl diphosphate
Step 1 of 1: 4-hydroxy-3-methylbut-2-enyl diphosphate reductase (EC 1.17.7.4). Genes: ispH (JD79_00391, A0A317QE49)
  dimethylallyl diphosphate + 2 oxidized [2Fe-2S]-[ferredoxin] + H2O = (2E)-4-hydroxy-3-methylbut-2-enyl diphosphate + 2 reduced [2Fe-2S]-[ferredoxin] + 2 H(+) [RHEA:24825]
  isopentenyl diphosphate + 2 oxidized [2Fe-2S]-[ferredoxin] + H2O = (2E)-4-hydroxy-3-methylbut-2-enyl diphosphate + 2 reduced [2Fe-2S]-[ferredoxin] + 2 H(+) [RHEA:24488]

Sub-pathway: dimethylallyl diphosphate from isopentenyl diphosphate
Step 1 of 1: isopentenyl-diphosphate Delta-isomerase (EC 5.3.3.2). Genes: idi (JD79_00055, A0A317QH58)
  isopentenyl diphosphate = dimethylallyl diphosphate [RHEA:23284]
